Peptidoglycan biosynthesis in Desulfomicrobium apsheronum

Class: Cell wall biogenesis. Proteins placed by automatic annotation (unreviewed entries).

Member: D-alanine--D-alanine ligase (EC 6.3.2.4). Genes: ddl (SAMN04488082_10679, A0A1I3TVR3)
  2 D-alanine + ATP = D-alanyl-D-alanine + ADP + phosphate + H(+) [RHEA:11224]
Member: UDP-N-acetylmuramate dehydrogenase (EC 1.3.1.98). Genes: murB (SAMN04488082_101134, A0A1I3N0A8), murB (SAMN04488082_11177, A0A1I3VWF7)
  UDP-N-acetyl-alpha-D-muramate + NADP(+) = UDP-N-acetyl-3-O-(1-carboxyvinyl)-alpha-D-glucosamine + NADPH + H(+) [RHEA:12248]
Member: glutamate racemase (EC 5.1.1.3). Genes: murI (SAMN04488082_11283, A0A1I3WAB1)
  L-glutamate = D-glutamate [RHEA:12813]
Member: UDP-N-acetylmuramoyl-L-alanine--D-glutamate ligase (EC 6.3.2.9). Genes: murD (SAMN04488082_10955, A0A1I3V3C6)
  UDP-N-acetyl-alpha-D-muramoyl-L-alanine + D-glutamate + ATP = UDP-N-acetyl-alpha-D-muramoyl-L-alanyl-D-glutamate + ADP + phosphate + H(+) [RHEA:16429]
Member: UDP-N-acetylglucosamine 1-carboxyvinyltransferase (EC 2.5.1.7). Genes: murA (SAMN04488082_12920, A0A1I4A3J6)
  phosphoenolpyruvate + UDP-N-acetyl-alpha-D-glucosamine = UDP-N-acetyl-3-O-(1-carboxyvinyl)-alpha-D-glucosamine + phosphate [RHEA:18681]
Member: UDP-N-acetylmuramate--L-alanine ligase (EC 6.3.2.8). Genes: murC (SAMN04488082_10952, A0A1I3V4M6)
  UDP-N-acetyl-alpha-D-muramate + L-alanine + ATP = UDP-N-acetyl-alpha-D-muramoyl-L-alanine + ADP + phosphate + H(+) [RHEA:23372]
Member: UDP-N-acetylmuramoyl-L-alanyl-D-glutamate--2,6-diaminopimelate ligase (EC 6.3.2.13). Genes: murE (SAMN04488082_10958, A0A1I3V4Q6)
  UDP-N-acetyl-alpha-D-muramoyl-L-alanyl-D-glutamate + meso-2,6-diaminopimelate + ATP = UDP-N-acetyl-alpha-D-muramoyl-L-alanyl-gamma-D-glutamyl-meso-2,6-diaminopimelate + ADP + phosphate + H(+) [RHEA:23676]
Member: peptidoglycan glycosyltransferase (EC 2.4.99.28). Genes: SAMN04488082_101163 (A0A1I3N326), rodA (SAMN04488082_101324, A0A1I3NLR8), mtgA (SAMN04488082_107107, A0A1I3UFI0), SAMN04488082_10998 (A0A1I3VB39)
  [GlcNAc-(1->4)-Mur2Ac(oyl-L-Ala-gamma-D-Glu-L-Lys-D-Ala-D-Ala)](n)-di-trans,octa-cis-undecaprenyl diphosphate + beta-D-GlcNAc-(1->4)-Mur2Ac(oyl-L-Ala-gamma-D-Glu-L-Lys-D-Ala-D-Ala)-di-trans,octa-cis-undecaprenyl diphosphate = [GlcNAc-(1->4)-Mur2Ac(oyl-L-Ala-gamma-D-Glu-L-Lys-D-Ala-D-Ala)](n+1)-di-trans,octa-cis-undecaprenyl diphosphate + di-trans,octa-cis-undecaprenyl diphosphate + H(+) [RHEA:23708]
Member: UDP-N-acetylmuramoyl-tripeptide--D-alanyl-D-alanine ligase (EC 6.3.2.10). Genes: murF (SAMN04488082_10957, A0A1I3V427)
  D-alanyl-D-alanine + UDP-N-acetyl-alpha-D-muramoyl-L-alanyl-gamma-D-glutamyl-meso-2,6-diaminopimelate + ATP = UDP-N-acetyl-alpha-D-muramoyl-L-alanyl-gamma-D-glutamyl-meso-2,6-diaminopimeloyl-D-alanyl-D-alanine + ADP + phosphate + H(+) [RHEA:28374]
Member: phospho-N-acetylmuramoyl-pentapeptide-transferase (EC 2.7.8.13). Genes: mraY (SAMN04488082_10956, A0A1I3V3F3)
  UDP-N-acetyl-alpha-D-muramoyl-L-alanyl-gamma-D-glutamyl-meso-2,6-diaminopimeloyl-D-alanyl-D-alanine + di-trans,octa-cis-undecaprenyl phosphate = di-trans,octa-cis-undecaprenyl diphospho-N-acetyl-alpha-D-muramoyl-L-alanyl-D-glutamyl-meso-2,6-diaminopimeloyl-D-alanyl-D-alanine + UMP [RHEA:28386]
Member: undecaprenyldiphospho-muramoylpentapeptide beta-N-acetylglucosaminyltransferase (EC 2.4.1.227). Genes: murG (SAMN04488082_10953, A0A1I3V521)
  di-trans,octa-cis-undecaprenyl diphospho-N-acetyl-alpha-D-muramoyl-L-alanyl-D-glutamyl-meso-2,6-diaminopimeloyl-D-alanyl-D-alanine + UDP-N-acetyl-alpha-D-glucosamine = di-trans,octa-cis-undecaprenyl diphospho-[N-acetyl-alpha-D-glucosaminyl-(1->4)]-N-acetyl-alpha-D-muramoyl-L-alanyl-D-glutamyl-meso-2,6-diaminopimeloyl-D-alanyl-D-alanine + UDP + H(+) [RHEA:31227]
Other members. Genes: SAMN04488082_10152 (A0A1I3MR96), SAMN04488082_10555 (A0A1I3T2M3), SAMN04488082_10553 (A0A1I3T2W1), murJ (SAMN04488082_105193, A0A1I3TCY9), SAMN04488082_10940 (A0A1I3V3Y0)
